Organism: Carpinus fangiana
Source: MapMan bin assignment (PLAZA 5.0)

Genes assigned to this bin (1):
- Cfa006468

MapMan bin: Photosynthesis > photophosphorylation > photosystem II > photosynthetic acclimation > non-photochemical quenching (NPQ) > qE/qZ-type quenching > regulatory protein (FLAP1)
Identifier: 1.1.1.5.3.1.4
Parent bin: Photosynthesis > photophosphorylation > photosystem II > photosynthetic acclimation > non-photochemical quenching (NPQ) > qE/qZ-type quenching
